Organism: Cellulomonas flavigena DSM 20109. Proteins placed by automatic annotation (unreviewed entries).

Sub-pathway: glycine from L-serine
Step 1 of 1: glycine hydroxymethyltransferase (EC 2.1.2.1). Genes: glyA (Cfla_2501, D5UI44)
  (6R)-5,10-methylene-5,6,7,8-tetrahydrofolate + glycine + H2O = (6S)-5,6,7,8-tetrahydrofolate + L-serine [RHEA:15481]

Pathway: glycine biosynthesis (amino-acid biosynthesis) in Cellulomonas flavigena DSM 20109.
